Peptidoglycan biosynthesis in Actinomadura madurae

Class: Cell wall biogenesis. Proteins placed by automatic annotation (unreviewed entries).

Member: D-alanine--D-alanine ligase (EC 6.3.2.4). Genes: ddl (SAMN04489713_101101, A0A1I4VZX1), ddl (SAMN04489713_13329, A0A1I5YJ34)
  2 D-alanine + ATP = D-alanyl-D-alanine + ADP + phosphate + H(+) [RHEA:11224]
Member: UDP-N-acetylmuramate dehydrogenase (EC 1.3.1.98). Genes: murB (SAMN04489713_10432, A0A1I5EAX7)
  UDP-N-acetyl-alpha-D-muramate + NADP(+) = UDP-N-acetyl-3-O-(1-carboxyvinyl)-alpha-D-glucosamine + NADPH + H(+) [RHEA:12248]
Member: glutamate racemase (EC 5.1.1.3). Genes: murI (SAMN04489713_11442, A0A1I5Q9K7)
  L-glutamate = D-glutamate [RHEA:12813]
Member: UDP-N-acetylmuramoyl-L-alanine--D-glutamate ligase (EC 6.3.2.9). Genes: murD (SAMN04489713_101781, A0A1I4XBE4)
  UDP-N-acetyl-alpha-D-muramoyl-L-alanine + D-glutamate + ATP = UDP-N-acetyl-alpha-D-muramoyl-L-alanyl-D-glutamate + ADP + phosphate + H(+) [RHEA:16429]
Member: UDP-N-acetylglucosamine 1-carboxyvinyltransferase (EC 2.5.1.7). Genes: murA (SAMN04489713_11182, A0A1I5M091)
  phosphoenolpyruvate + UDP-N-acetyl-alpha-D-glucosamine = UDP-N-acetyl-3-O-(1-carboxyvinyl)-alpha-D-glucosamine + phosphate [RHEA:18681]
Member: UDP-N-acetylmuramate--L-alanine ligase (EC 6.3.2.8). Genes: murC (SAMN04489713_101784, A0A1I4XAH1)
  UDP-N-acetyl-alpha-D-muramate + L-alanine + ATP = UDP-N-acetyl-alpha-D-muramoyl-L-alanine + ADP + phosphate + H(+) [RHEA:23372]
Member: UDP-N-acetylmuramoyl-L-alanyl-D-glutamate--2,6-diaminopimelate ligase (EC 6.3.2.13). Genes: murE (SAMN04489713_101778, A0A1I4XA29)
  UDP-N-acetyl-alpha-D-muramoyl-L-alanyl-D-glutamate + meso-2,6-diaminopimelate + ATP = UDP-N-acetyl-alpha-D-muramoyl-L-alanyl-gamma-D-glutamyl-meso-2,6-diaminopimelate + ADP + phosphate + H(+) [RHEA:23676]
Member: peptidoglycan glycosyltransferase (EC 2.4.99.28). Genes: rodA (SAMN04489713_110318, A0A1I5LAZ3)
  [GlcNAc-(1->4)-Mur2Ac(oyl-L-Ala-gamma-D-Glu-L-Lys-D-Ala-D-Ala)](n)-di-trans,octa-cis-undecaprenyl diphosphate + beta-D-GlcNAc-(1->4)-Mur2Ac(oyl-L-Ala-gamma-D-Glu-L-Lys-D-Ala-D-Ala)-di-trans,octa-cis-undecaprenyl diphosphate = [GlcNAc-(1->4)-Mur2Ac(oyl-L-Ala-gamma-D-Glu-L-Lys-D-Ala-D-Ala)](n+1)-di-trans,octa-cis-undecaprenyl diphosphate + di-trans,octa-cis-undecaprenyl diphosphate + H(+) [RHEA:23708]
Member: UDP-N-acetylmuramoyl-tripeptide--D-alanyl-D-alanine ligase (EC 6.3.2.10). Genes: murF (SAMN04489713_101779, A0A1I4XA45)
  D-alanyl-D-alanine + UDP-N-acetyl-alpha-D-muramoyl-L-alanyl-gamma-D-glutamyl-meso-2,6-diaminopimelate + ATP = UDP-N-acetyl-alpha-D-muramoyl-L-alanyl-gamma-D-glutamyl-meso-2,6-diaminopimeloyl-D-alanyl-D-alanine + ADP + phosphate + H(+) [RHEA:28374]
Member: phospho-N-acetylmuramoyl-pentapeptide-transferase (EC 2.7.8.13). Genes: mraY (SAMN04489713_101780, A0A1I4XA35)
  UDP-N-acetyl-alpha-D-muramoyl-L-alanyl-gamma-D-glutamyl-meso-2,6-diaminopimeloyl-D-alanyl-D-alanine + di-trans,octa-cis-undecaprenyl phosphate = di-trans,octa-cis-undecaprenyl diphospho-N-acetyl-alpha-D-muramoyl-L-alanyl-D-glutamyl-meso-2,6-diaminopimeloyl-D-alanyl-D-alanine + UMP [RHEA:28386]
Member: undecaprenyldiphospho-muramoylpentapeptide beta-N-acetylglucosaminyltransferase (EC 2.4.1.227). Genes: murG (SAMN04489713_101783, A0A1I4XAB0)
  di-trans,octa-cis-undecaprenyl diphospho-N-acetyl-alpha-D-muramoyl-L-alanyl-D-glutamyl-meso-2,6-diaminopimeloyl-D-alanyl-D-alanine + UDP-N-acetyl-alpha-D-glucosamine = di-trans,octa-cis-undecaprenyl diphospho-[N-acetyl-alpha-D-glucosaminyl-(1->4)]-N-acetyl-alpha-D-muramoyl-L-alanyl-D-glutamyl-meso-2,6-diaminopimeloyl-D-alanyl-D-alanine + UDP + H(+) [RHEA:31227]
Member: lipid II isoglutaminyl synthase (glutamine-hydrolyzing) (EC 6.3.5.13); glutaminase (EC 3.5.1.2). Genes: gatD (SAMN04489713_10564, A0A1I5G7E3)
  beta-D-GlcNAc-(1->4)-Mur2Ac(oyl-L-Ala-gamma-D-Glu-L-Lys-D-Ala-D-Ala)-di-trans,octa-cis-undecaprenyl diphosphate + L-glutamine + ATP + H2O = beta-D-GlcNAc-(1->4)-Mur2Ac(oyl-L-Ala-D-isoglutaminyl-L-Lys-D-Ala-D-Ala)-di-trans,octa-cis-undecaprenyl diphosphate + L-glutamate + ADP + phosphate + H(+) [RHEA:57928]
  L-glutamine + H2O = L-glutamate + NH4(+) [RHEA:15889]
Member: lipid II isoglutaminyl synthase (glutamine-hydrolyzing) (EC 6.3.5.13). Genes: murT (SAMN04489713_10565, A0A1I5G7M0)
  beta-D-GlcNAc-(1->4)-Mur2Ac(oyl-L-Ala-gamma-D-Glu-L-Lys-D-Ala-D-Ala)-di-trans,octa-cis-undecaprenyl diphosphate + L-glutamine + ATP + H2O = beta-D-GlcNAc-(1->4)-Mur2Ac(oyl-L-Ala-D-isoglutaminyl-L-Lys-D-Ala-D-Ala)-di-trans,octa-cis-undecaprenyl diphosphate + L-glutamate + ADP + phosphate + H(+) [RHEA:57928]
  beta-D-GlcNAc-(1->4)-Mur2Ac(oyl-L-Ala-gamma-D-O-P-Glu-L-Lys-D-Ala-D-Ala)-di-trans,octa-cis-undecaprenyl diphosphate + NH4(+) = beta-D-GlcNAc-(1->4)-Mur2Ac(oyl-L-Ala-D-isoglutaminyl-L-Lys-D-Ala-D-Ala)-di-trans,octa-cis-undecaprenyl diphosphate + phosphate + H(+) [RHEA:57932]
  beta-D-GlcNAc-(1->4)-Mur2Ac(oyl-L-Ala-gamma-D-Glu-L-Lys-D-Ala-D-Ala)-di-trans,octa-cis-undecaprenyl diphosphate + ATP = beta-D-GlcNAc-(1->4)-Mur2Ac(oyl-L-Ala-gamma-D-O-P-Glu-L-Lys-D-Ala-D-Ala)-di-trans,octa-cis-undecaprenyl diphosphate + ADP [RHEA:59488]
Other members. Genes: SAMN04489713_101587 (A0A1I4X005), SAMN04489713_101664 (A0A1I4X4L5), SAMN04489713_104606 (A0A1I5FH64), SAMN04489713_10633 (A0A1I5H5Z6), SAMN04489713_10634 (A0A1I5H6Q9), SAMN04489713_11911 (A0A1I5U2X4), SAMN04489713_119121 (A0A1I5UAY9), SAMN04489713_12058 (A0A1I5UQT3), murJ (SAMN04489713_13320, A0A1I5YIQ2)
